Glycolysis in Neisseria wadsworthii 9715

Class: Carbohydrate degradation. Proteins placed by automatic annotation (unreviewed entries).

Sub-pathway: D-glyceraldehyde 3-phosphate and glycerone phosphate from D-glucose
Step 2 of 4: glucose-6-phosphate isomerase (EC 5.3.1.9). Genes: pgi (HMPREF9370_0515, G4CN56)
  alpha-D-glucose 6-phosphate = beta-D-fructose 6-phosphate [RHEA:11816]
Step 4 of 4: fructose-bisphosphate aldolase (EC 4.1.2.13). Genes: fba (HMPREF9370_2507, G4CTU7)
  beta-D-fructose 1,6-bisphosphate = D-glyceraldehyde 3-phosphate + dihydroxyacetone phosphate [RHEA:14729]

Sub-pathway: D-glyceraldehyde 3-phosphate from glycerone phosphate
Step 1 of 1: triose-phosphate isomerase (EC 5.3.1.1). Genes: tpiA (HMPREF9370_2223, G4CT13)
  D-glyceraldehyde 3-phosphate = dihydroxyacetone phosphate [RHEA:18585]

Sub-pathway: pyruvate from D-glyceraldehyde 3-phosphate
Step 2 of 5: phosphoglycerate kinase (EC 2.7.2.3). Genes: pgk (HMPREF9370_0070, G4CLW1)
  (2R)-3-phosphoglycerate + ATP = (2R)-3-phospho-glyceroyl phosphate + ADP [RHEA:14801]
Step 3 of 5: phosphoglycerate mutase (2,3-diphosphoglycerate-dependent) (EC 5.4.2.11); phosphoglycerate mutase (2,3-diphosphoglycerate-independent) (EC 5.4.2.12). Genes: gpm (HMPREF9370_0169, G4CM60)
  (2R)-2-phosphoglycerate = (2R)-3-phosphoglycerate [RHEA:15901]
Step 4 of 5: phosphopyruvate hydratase (EC 4.2.1.11). Genes: eno (HMPREF9370_1971, G4CSB1)
  (2R)-2-phosphoglycerate = phosphoenolpyruvate + H2O [RHEA:10164]
Step 5 of 5: pyruvate kinase (EC 2.7.1.40). Genes: pyk (HMPREF9370_0133, G4CM24)
  pyruvate + ATP = phosphoenolpyruvate + ADP + H(+) [RHEA:18157]
